A KEGG organism pathway
Organism: Corynebacterium coyleae (Prokaryotes > Bacteria > Actinomycetota > Corynebacterium)
The steps and any description are KEGG's general ones. This genome's genes are matched to them by orthology.

[Reactions]
* 1-Hydroxymethylnaphthalene => 1-Naphthaldehyde. 1-Hydroxymethylnaphthalene + NAD+ <=> 1-Naphthaldehyde + NADH + H+ (R06917, EC 1.1.1.1). Catalysed by alcohol dehydrogenase, propanol-preferring: adh (CCOY_10730).
* (2-Naphthyl)methanol => 2-Naphthaldehyde. (2-Naphthyl)methanol + NAD+ <=> 2-Naphthaldehyde + NADH + H+ (R06927, EC 1.1.1.1). Catalysed by alcohol dehydrogenase, propanol-preferring: adh.

The pathway described above: Naphthalene degradation - Corynebacterium coyleae
KEGG pathway ccoy00626
Class: Metabolism > Xenobiotics biodegradation and metabolism
